# Chromatin organisation > nucleosome remodeling > ISWI chromatin remodeling complexes > ISWI-CDM complex > component MSI3

Organism: Aquilegia oxysepala
Source: MapMan bin assignment (PLAZA 5.0)

Genes assigned to this bin (1):
- Aqoxy5G01827

Identifier: 12.4.2.2.2
Parent bin: Chromatin organisation > nucleosome remodeling > ISWI chromatin remodeling complexes > ISWI-CDM complex
